Sporosarcina ureae P8

Carbohydrate-active enzymes of this genome, by CAZy family (locus or protein name [GenBank protein]).
Taxonomy ID: 1571
Lineage: cellular organisms; Bacteria; Bacillati; Bacillota; Bacilli; Caryophanales; Caryophanaceae; Sporosarcina
Glycoside Hydrolases (GH) in 6 proteins; GlycosylTransferases (GT) in 21 proteins; Carbohydrate Esterases (CE) in 4 proteins; Carbohydrate-Binding Modules (CBM) in 5 proteins

GH13
  SporoP8_13700 [ARJ39840.1]
GH23
  SporoP8_13790 [ARJ39856.1]
GH73
  SporoP8_13095 [ARJ39729.1]
  SporoP8_12795 [ARJ39675.1]
GHnc
  SporoP8_00845 [ARJ37550.1]
GT2
  SporoP8_08975 [ARJ38996.1]
  SporoP8_06695 [ARJ38579.1]
GT4
  SporoP8_12585 [ARJ39638.1]
  SporoP8_13145 [ARJ39738.1]
  SporoP8_12590 [ARJ39639.1]
  SporoP8_15735 [ARJ40209.1]
  SporoP8_12175 [ARJ39564.1]
  SporoP8_12560 [ARJ39633.1]
  SporoP8_12510 [ARJ39623.1]
GT26
  SporoP8_12090 [ARJ39549.1]
GT28
  SporoP8_01050 [ARJ37589.1]
GT51
  SporoP8_04560 [ARJ38209.1]
  SporoP8_11660 [ARJ39473.1]
  SporoP8_03490 [ARJ38039.1]
  SporoP8_15795 [ARJ40220.1]
  SporoP8_05170 [ARJ38324.1]
GT119
  SporoP8_14365 [ARJ39958.1]
  SporoP8_14165 [ARJ39923.1]
  SporoP8_07340 [ARJ38691.1]
GT121
  SporoP8_13100 [ARJ39730.1]
GTnc
  SporoP8_11540 [ARJ39451.1]
CE4
  SporoP8_05820 [ARJ38418.1]
  SporoP8_03065 [ARJ37961.1]
  SporoP8_05160 [ARJ38322.1]
  SporoP8_10600 [ARJ39281.1]
CBM50
  SporoP8_02220 [ARJ37802.1]
  SporoP8_12990 [ARJ39710.1]
  SporoP8_12400 [ARJ39603.1]
  SporoP8_13165 [ARJ39742.1]
CBM50+CBM50+GH18
  SporoP8_03950 [ARJ38122.1]